Pyruvate fermentation to lactate in Marinilactibacillus piezotolerans

Class: Fermentation. Proteins placed by automatic annotation (unreviewed entries).

Sub-pathway: (S)-lactate from pyruvate
Step 1 of 1: L-lactate dehydrogenase (EC 1.1.1.27). Genes: ldh (SAMN04488569_10931, A0A1I4C190)
  (S)-lactate + NAD(+) = pyruvate + NADH + H(+) [RHEA:23444]

Not placed at a step:
Other members. Genes: SAMN04488569_102018 (A0A1I3Y974)
